Organism: Clostridioides difficile 630, genome GCF_000009205.2 (Clostridia); 7 of 9 orthologous groups of one pathway present.

- FolE, GTP cyclohydrolase I (COG0302; EC 3.5.4.16): CD630_RS07960 (WP_003429416.1, 190 aa)
  GTP + H2O = 7,8-dihydroneopterin 3'-triphosphate + formate + H(+)
- NIF3, GTP cyclohydrolase II (COG0327; EC 3.5.4.16): CD630_RS03935 (WP_011860910.1, 261 aa), CD630_RS08000 (WP_003438644.1, 365 aa)
  GTP + H2O = 7,8-dihydroneopterin 3'-triphosphate + formate + H(+)
- FolB, Dihydroneopterin aldolase (COG1539; EC 4.1.2.25): CD630_RS07970 (WP_011861219.1, 121 aa)
  7,8-dihydroneopterin = 6-hydroxymethyl-7,8-dihydropterin + glycolaldehyde
- FolK, 7,8-dihydro-6-hydroxymethylpterin-pyrophosphokinase (COG0801; EC 2.7.6.3): CD630_RS07975 (WP_003438641.1, 168 aa)
  6-hydroxymethyl-7,8-dihydropterin + ATP = (7,8-dihydropterin-6-yl)methyl diphosphate + AMP + H(+)
- FolP, Dihydropteroate synthase (COG0294; EC 2.5.1.15): CD630_RS07965 (WP_003438639.1, 263 aa)
  (7,8-dihydropterin-6-yl)methyl diphosphate + 4-aminobenzoate = 7,8-dihydropteroate + diphosphate
- FolC, Folylpolyglutamate synthase/Dihydrofolate synthase (COG0285; EC 6.3.2.12;EC 6.3.2.17): CD630_RS17305 (WP_009903674.1, 432 aa)
  7,8-dihydropteroate + L-glutamate + ATP = 7,8-dihydrofolate + ADP + phosphate + H(+); (6S)-5,6,7,8-tetrahydrofolyl-(gamma-L-Glu)(n) + L-glutamate + ATP = (6S)-5,6,7,8-tetrahydrofolyl-(gamma-L-Glu)(n+1) + ADP + phosphate + H(+)
- FolA, Dihydrofolate reductase (COG0262; EC 1.5.1.3): CD630_RS15065 (WP_231298884.1, 66 aa)
  (6S)-5,6,7,8-tetrahydrofolate + NADP(+) = 7,8-dihydrofolate + NADPH + H(+)
Not found in this genome: FolE2 (COG1469), PhoA (COG1785)

Pathway or system: Folate biosynthesis.
